Selenocysteinyl-tRNA(Sec) biosynthesis in Pseudoblastomonas halimionae

Class: Aminoacyl-tRNA biosynthesis. Proteins placed by automatic annotation (unreviewed entries).

Sub-pathway: L-seryl-tRNA(Sec) from L-serine and tRNA(Sec)
Step 1 of 1: serine--tRNA ligase (EC 6.1.1.11). Genes: serS (GRI68_01490, A0A6I4U2X7)
  tRNA(Sec) + L-serine + ATP = L-seryl-tRNA(Sec) + AMP + diphosphate + H(+) [RHEA:42580]
  tRNA(Ser) + L-serine + ATP = L-seryl-tRNA(Ser) + AMP + diphosphate + H(+) [RHEA:12292]
